Lipoprotein biosynthesis (diacylglyceryl transfer) in Delftia lacustris

Class: Protein modification. Proteins placed by automatic annotation (unreviewed entries).

Member: phosphatidylglycerol--prolipoprotein diacylglyceryl transferase (EC 2.5.1.145). Genes: lgt (I6G47_10410, A0A1H3RAH8)
  L-cysteinyl-[prolipoprotein] + a 1,2-diacyl-sn-glycero-3-phospho-(1'-sn-glycerol) = an S-1,2-diacyl-sn-glyceryl-L-cysteinyl-[prolipoprotein] + sn-glycerol 1-phosphate + H(+) [RHEA:56712]
